L-histidine degradation into L-glutamate in Rahnella aquatilis CIP 78.65 = ATCC 33071

Class: Amino-acid degradation. Proteins placed by automatic annotation (unreviewed entries).

Sub-pathway: N-formimidoyl-L-glutamate from L-histidine
Step 1 of 3: histidine ammonia-lyase (EC 4.3.1.3). Genes: hutH (Rahaq2_2267, H2IZD5)
  L-histidine = trans-urocanate + NH4(+) [RHEA:21232]
Step 2 of 3: urocanate hydratase (EC 4.2.1.49). Genes: hutU (Rahaq2_2268, H2IZD6)
  4-imidazolone-5-propanoate = trans-urocanate + H2O [RHEA:13101]
Step 3 of 3: imidazolonepropionase (EC 3.5.2.7). Genes: hutI (Rahaq2_2260, H2IZC8)
  4-imidazolone-5-propanoate + H2O = N-formimidoyl-L-glutamate [RHEA:23660]
